Glycine biosynthesis in Cohnella phaseoli

Class: Amino-acid biosynthesis. Proteins placed by automatic annotation (unreviewed entries).

Sub-pathway: glycine from L-serine
Step 1 of 1: glycine hydroxymethyltransferase (EC 2.1.2.1). Genes: glyA (DFP98_107209, A0A3D9KC45)
  (6R)-5,10-methylene-5,6,7,8-tetrahydrofolate + glycine + H2O = (6S)-5,6,7,8-tetrahydrofolate + L-serine [RHEA:15481]
